Carbohydrate-active enzymes of one genome, by CAZy family (locus or protein name [GenBank protein]).
Glycoside Hydrolases (GH) in 21 proteins; GlycosylTransferases (GT) in 30 proteins; Carbohydrate Esterases (CE) in 3 proteins; Auxiliary Activitys (AA) in 1 proteins; Carbohydrate-Binding Modules (CBM) in 3 proteins

GH1
  VNI59_01605 (AscB) [WRR97479.1]
GH3
  VNI59_20610 [WRR97089.1]
  VNI59_09330 (NagZ) [WRR98917.1]
GH4
  VNI59_16070 [WRR96249.1]
GH18
  VNI59_13285 [WRR95739.1]
GH23
  VNI59_03080 (SltY) [WRR97752.1]
  VNI59_04220 (MltC) [WRR97969.1]
  VNI59_07085 (MltF) [WRR98505.1]
  VNI59_12730 [WRR95635.1]
GH23+CBM50+CBM50
  VNI59_03705 (MltD) [WRR97874.1]
GH24
  VNI59_08920 [WRR98844.1]
  VNI59_16195 [WRR96274.1]
GH32
  VNI59_04915 [WRR98095.1]
GH38
  VNI59_15430 [WRR96141.1]
GH73
  VNI59_13490 (FlgJ) [WRR95778.1]
GH102
  VNI59_16535 (MltA) [WRR96339.1]
GH103
  VNI59_11675 [WRR95434.1]
GH105
  VNI59_01875 [WRR97532.1]
GH154
  VNI59_01940 [WRR97545.1]
GHnc
  VNI59_02315 [WRR97611.1]
  VNI59_09290 (MltG) [WRR98910.1]
GT2
  VNI59_20725 [WRR97112.1]
  VNI59_06910 [WRR98472.1]
  VNI59_02845 [WRR97709.1]
  VNI59_20690 [WRR97105.1]
  VNI59_12640 (ArnC) [WRR95619.1]
GT4
  VNI59_20850 [WRR97135.1]
  VNI59_20875 [WRR97140.1]
  VNI59_20720 [WRR97111.1]
GT8
  VNI59_06900 [WRR98470.1]
  VNI59_20855 [WRR97136.1]
  VNI59_20865 (WaaO) [WRR97138.1]
GT9
  VNI59_20820 (RfaC) [WRR99218.1]
  VNI59_20815 (RfaF) [WRR97129.1]
  VNI59_20880 (RfaQ) [WRR97141.1]
GT19
  VNI59_16375 (LpxB) [WRR96307.1]
GT26
  VNI59_19955 (WecG) [WRR96977.1]
GT28
  VNI59_06230 (MurG) [WRR98346.1]
GT30
  VNI59_20835 (WaaA) [WRR97132.1]
GT51
  VNI59_05065 (MrcB) [WRR98122.1]
  VNI59_07315 (PbpC) [WRR98549.1]
  VNI59_00530 (MrcA) [WRR97281.1]
  VNI59_17465 (MtgA) [WRR96512.1]
GT52
  VNI59_20715 [WRR97110.1]
GT56
  VNI59_19965 [WRR96979.1]
GT83
  VNI59_02365 (ArnT) [WRR97621.1]
  VNI59_12625 (ArnT) [WRR95616.1]
GT119
  VNI59_06225 (FtsW) [WRR98345.1]
  VNI59_15865 (MrdB) [WRR96215.1]
GT120
  VNI59_19960 (WzyE) [WRR96978.1]
GT121
  VNI59_20860 (RfaL) [WRR97137.1]
CE9
  VNI59_01890 (NagA) [WRR97535.1]
  VNI59_15690 (NagA) [WRR96189.1]
CE11
  VNI59_06260 (LpxC) [WRR98352.1]
AA10
  VNI59_10835 [WRR95282.1]
CBM50
  VNI59_04725 (NlpD) [WRR98057.1]
  VNI59_11820 (MepM) [WRR95462.1]

The entry described above is Providencia rettgeri 2023CK-01506.